Organism: Streptomyces dangxiongensis. Proteins placed by automatic annotation (unreviewed entries).

Sub-pathway: S-adenosyl-L-methionine from L-methionine
Step 1 of 1: methionine adenosyltransferase (EC 2.5.1.6). Genes: metK (D9753_29550, A0A3G2JP59)
  L-methionine + ATP + H2O = S-adenosyl-L-methionine + phosphate + diphosphate [RHEA:21080]

Pathway: S-adenosyl-L-methionine biosynthesis (amino-acid biosynthesis) in Streptomyces dangxiongensis.
